A KEGG organism pathway
Organism: Kosakonia oryzendophytica (Prokaryotes > Bacteria > Enterobacteria > Kosakonia)
Projected from a reference pathway through KEGG orthologs, so not all of it need apply to this organism.
Only part of this genome's gene assignments is listed here.

Genes:
- dnaK (O9K67_20960): molecular chaperone DnaK [K04043]
- groL (O9K67_22475): chaperonin GroEL [K04077; EC 5.6.1.7]
- htpG (O9K67_18895): molecular chaperone HtpG [K04079]
- O9K67_11315: gamma-glutamylcyclotransferase [K07232; EC 4.3.2.7]

Name of this pathway: Integrated stress response (ISR) signaling pathway - Kosakonia oryzendophytica
KEGG pathway koo04156
Class: Cellular Processes > Cell growth and death
